AGORA2 Terrisporobacter glycolicus ERR2221120: Purine synthesis
Organism: Terrisporobacter glycolicus ERR2221120
11 reactions and 10 genes.

1. adenylsuccinate lyase (ADSL1r), EC 4.3.2.2
   N6-(1,2-Dicarboxyethyl)-AMP ⇌ AMP + Fumarate  (cytosol)
   Genes: ERR2221120.contigs.RAST.CDS.3093

2. adenylosuccinate lyase (ADSL2r), EC 4.3.2.2
   (S)-2-[5-Amino-1-(5-phospho-D-ribosyl)imidazole-4-carboxamido]succinate ⇌ 5-Amino-1-(5-Phospho-D-ribosyl)imidazole-4-carboxamide + Fumarate  (cytosol)
   Genes: ERR2221120.contigs.RAST.CDS.3093

3. Phosphoribosylaminoimidazolecarboxamide Formyltransferase (AICART), EC 2.1.2.3
   10-Formyltetrahydrofolate + 5-Amino-1-(5-Phospho-D-ribosyl)imidazole-4-carboxamide ⇌ 5-Formamido-1-(5-phospho-D-ribosyl)imidazole-4-carboxamide + 5,6,7,8-Tetrahydrofolate  (cytosol)
   Genes: ERR2221120.contigs.RAST.CDS.335 and ERR2221120.contigs.RAST.CDS.335

4. IMP Cyclohydrolase (IMPC), EC 2.1.2.3, 3.5.4.10
   H2O + IMP ⇌ 5-Formamido-1-(5-phospho-D-ribosyl)imidazole-4-carboxamide  (cytosol)
   Genes: ERR2221120.contigs.RAST.CDS.335 and ERR2221120.contigs.RAST.CDS.335

5. Glutamine Phosphoribosyldiphosphate Amidotransferase (GLUPRT), EC 2.4.2.14
   L-glutamine + H2O + 5-Phospho-alpha-D-ribose 1-diphosphate → L-glutamate + Diphosphate + 5-Phospho-beta-D-ribosylamine  (cytosol)
   Genes: ERR2221120.contigs.RAST.CDS.338

6. phosphoribosylglycinamide synthetase (PRAGS), EC 6.3.4.13
   ATP + Glycine + 5-Phospho-beta-D-ribosylamine → ADP + N1-(5-Phospho-D-ribosyl)glycinamide + H+ + phosphate  (cytosol)
   Genes: ERR2221120.contigs.RAST.CDS.334

7. phosphoribosylglycinamide formyltransferase, irreversible (GARFTi), EC 2.1.2.2
   10-Formyltetrahydrofolate + N1-(5-Phospho-D-ribosyl)glycinamide → N2-Formyl-N1-(5-phospho-D-ribosyl)glycinamide + H+ + 5,6,7,8-Tetrahydrofolate  (cytosol)
   Genes: ERR2221120.contigs.RAST.CDS.336

8. Phosphoribosylformylglycinamidine Synthase (PRFGS), EC 6.3.5.3
   ATP + N2-Formyl-N1-(5-phospho-D-ribosyl)glycinamide + L-glutamine + H2O → ADP + 2-(Formamido)-N1-(5-phospho-D-ribosyl)acetamidine + L-glutamate + H+ + phosphate  (cytosol)
   Genes: unknown gene and (ERR2221120.contigs.RAST.CDS.333 or ERR2221120.contigs.RAST.CDS.331) and (ERR2221120.contigs.RAST.CDS.333 or ERR2221120.contigs.RAST.CDS.331)

9. phosphoribosylaminoimidazole synthase (PRAIS), EC 6.3.3.1
   ATP + 2-(Formamido)-N1-(5-phospho-D-ribosyl)acetamidine → ADP + 5-amino-1-(5-phospho-D-ribosyl)imidazole + 2 H+ + phosphate  (cytosol)
   Genes: ERR2221120.contigs.RAST.CDS.337

10. Phosphoribosylaminoimidazole carboxylase (AIRC4), EC 4.1.1.21
   5-amino-1-(5-phospho-D-ribosyl)imidazole + ATP + Bicarbonate → 5-amino-1-(5-phospho-D-ribosyl)imidazole-4-carboxylate + ADP + H+ + phosphate  (cytosol)
   Genes: ERR2221120.contigs.RAST.CDS.340 and unknown gene

11. phosphoribosylaminoimidazolesuccinocarboxamide synthase (PRASCSi), EC 6.3.2.6
   5-amino-1-(5-phospho-D-ribosyl)imidazole-4-carboxylate + L-aspartate + ATP → (S)-2-[5-Amino-1-(5-phospho-D-ribosyl)imidazole-4-carboxamido]succinate + ADP + H+ + phosphate  (cytosol)
   Genes: ERR2221120.contigs.RAST.CDS.339